Organism: Arabidopsis thaliana
Source: MapMan bin assignment (Mercator4 X4, Ensembl Plants 39)

Genes assigned to this bin (1):
- CHLI2 (magnesium chelatase i2)

MapMan bin: Coenzyme metabolism > tetrapyrrol biosynthesis > chlorophyll metabolism > magnesium-chelatase complex > CHL-I component
Identifier: 7.12.6.1.3
Parent bin: Coenzyme metabolism > tetrapyrrol biosynthesis > chlorophyll metabolism > magnesium-chelatase complex
